Shewanella oneidensis MR-1: enzymatic reactions outside pathways, EC 1.7

Source: SONE211586Cyc

Reactions:
- 2 H+ + methyl red + 2 NADH => anthranilate + N,N'-dimethyl-p-phenylenediamine + 2 NAD+ (EC 1.7.1; RXN0-5375)
   enzyme: FMN-dependent NADH-azoreductase AzoR, encoded by azoR (SO_4396); located in cytosol
- nitrite + H2O + NAD+ <=> H+ + nitrate + NADH (EC 1.7.1.1; NITRATE-REDUCTASE-NADH-RXN)
   enzyme: periplasmic nitrate reductase cytochrome c subunit NapB, encoded by napB (SO_0845); located in periplasm
   enzyme: quinol dehydrogenase ferredoxin subunit NapH, encoded by napH (SO_0846); located in inner membrane
   enzyme: periplasmic nitrate reductase ferredoxin component NapG, encoded by napG (SO_0847)
   enzyme: periplasmic nitrate reductase molybdopterin-binding subunit NapA, encoded by napA (SO_0848); located in periplasm
- 3 menaquinol + 2 H+ [out] + nitrite [out] => 3 menaquinone + 2 H2O [out] + ammonium [out] (EC 1.7.2.2; RXN-16564)
   enzyme: ammonia-forming nitrite reductase NrfA, encoded by nrfA (SO_3980); located in periplasm
- nitrate + NAD(P)H + H+ => nitrite + H2O + NAD(P)+ (EC 1.7.1.2; NITRATE-REDUCTASE-NADPORNOPH-RXN)
   enzyme: periplasmic nitrate reductase cytochrome c subunit NapB, encoded by napB (SO_0845); located in periplasm
   enzyme: quinol dehydrogenase ferredoxin subunit NapH, encoded by napH (SO_0846); located in inner membrane
   enzyme: periplasmic nitrate reductase ferredoxin component NapG, encoded by napG (SO_0847)
   enzyme: periplasmic nitrate reductase molybdopterin-binding subunit NapA, encoded by napA (SO_0848); located in periplasm
- a menaquinol + nitrate [out] => a menaquinone + nitrite [out] + H2O [out] (EC 1.7.5.1; RXN-16471)
   enzyme: periplasmic nitrate reductase molybdopterin-binding subunit NapA, encoded by napA (SO_0848); located in periplasm
   enzyme: periplasmic nitrate reductase cytochrome c subunit NapB, encoded by napB (SO_0845); located in periplasm
   enzyme: quinol dehydrogenase ferredoxin subunit NapH, encoded by napH (SO_0846); located in inner membrane
   enzyme: periplasmic nitrate reductase ferredoxin component NapG, encoded by napG (SO_0847)
- an electron-transfer quinol + nitrate [in] => an electron-transfer quinone + nitrite [in] + H2O [in] (EC 1.7.5.1; RXN-11236)
   enzyme: periplasmic nitrate reductase molybdopterin-binding subunit NapA, encoded by napA (SO_0848); located in periplasm
   enzyme: periplasmic nitrate reductase cytochrome c subunit NapB, encoded by napB (SO_0845); located in periplasm
   enzyme: quinol dehydrogenase ferredoxin subunit NapH, encoded by napH (SO_0846); located in inner membrane
   enzyme: periplasmic nitrate reductase ferredoxin component NapG, encoded by napG (SO_0847)
- nitrite + 2 oxidized ferredoxin [iron-sulfur] cluster + H2O <=> nitrate + 2 reduced ferredoxin [iron-sulfur] cluster + 2 H+ (EC 1.7.7.2; 1.7.7.2-RXN)
   enzyme: periplasmic nitrate reductase molybdopterin-binding subunit NapA, encoded by napA (SO_0848); located in periplasm
   enzyme: periplasmic nitrate reductase cytochrome c subunit NapB, encoded by napB (SO_0845); located in periplasm
   enzyme: quinol dehydrogenase ferredoxin subunit NapH, encoded by napH (SO_0846); located in inner membrane
   enzyme: periplasmic nitrate reductase ferredoxin component NapG, encoded by napG (SO_0847)
- a ubiquinol + nitrate [out] => a ubiquinone + nitrite [out] + H2O [out] (EC 1.7.5.1; RXN0-6369)
   enzyme: periplasmic nitrate reductase molybdopterin-binding subunit NapA, encoded by napA (SO_0848); located in periplasm
   enzyme: periplasmic nitrate reductase cytochrome c subunit NapB, encoded by napB (SO_0845); located in periplasm
   enzyme: quinol dehydrogenase ferredoxin subunit NapH, encoded by napH (SO_0846); located in inner membrane
   enzyme: periplasmic nitrate reductase ferredoxin component NapG, encoded by napG (SO_0847)
- 4-dimethylaminophenylazobenzene + 2 NADPH + 2 H+ => N,N'-dimethyl-p-phenylenediamine + aniline + 2 NADP+ (EC 1.7.1.6; AZOBENZENE-REDUCTASE-RXN)
   enzyme: FMN-dependent NADH-azoreductase AzoR, encoded by azoR (SO_4396); located in cytosol
- ammonium + H2O + an oxidized electron carrier <=> H+ + a reduced two electron carrier + hydroxylamine (EC 1.7.99.1; HYDROXYLAMINE-REDUCTASE-RXN)
   enzyme: hydroxylamine reductase Hcp, encoded by hcp (SO_1363); located in cytosol
- a ubiquinol + 2 H+ [in] + nitrate [in] => a ubiquinone + 2 H+ [out] + nitrite [in] + H2O [in] (EC 1.7.5.1; RXN0-7124)
   enzyme: periplasmic nitrate reductase molybdopterin-binding subunit NapA, encoded by napA (SO_0848); located in periplasm
   enzyme: periplasmic nitrate reductase cytochrome c subunit NapB, encoded by napB (SO_0845); located in periplasm
   enzyme: quinol dehydrogenase ferredoxin subunit NapH, encoded by napH (SO_0846); located in inner membrane
   enzyme: periplasmic nitrate reductase ferredoxin component NapG, encoded by napG (SO_0847)
- trimethylamine N-oxide + 2 reduced c-type cytochrome + 3 H+ => trimethylamine + 2 oxidized c-type cytochrome + H2O (EC 1.7.2.3; 1.7.2.3-RXN)
   enzyme: trimethylamine-N-oxide reductase TorA, encoded by torA (SO_1232); located in periplasm
